L-lysine biosynthesis via DAP pathway in Kaistella haifensis DSM 19056

Class: Amino-acid biosynthesis. Proteins placed by automatic annotation (unreviewed entries).

Sub-pathway: (S)-tetrahydrodipicolinate from L-aspartate
Step 1 of 4: homoserine dehydrogenase (EC 1.1.1.3). Genes: AP75_01110 (A0A246BD19)
  L-homoserine + NADP(+) = L-aspartate 4-semialdehyde + NADPH + H(+) [RHEA:15761]
  L-homoserine + NAD(+) = L-aspartate 4-semialdehyde + NADH + H(+) [RHEA:15757]
Step 1 of 4: aspartate kinase (EC 2.7.2.4). Genes: AP75_07170 (A0A2D0A6S4)
  L-aspartate + ATP = 4-phospho-L-aspartate + ADP [RHEA:23776]
Step 2 of 4: aspartate-semialdehyde dehydrogenase (EC 1.2.1.11). Genes: asd (AP75_10145, A0A246B986)
  L-aspartate 4-semialdehyde + phosphate + NADP(+) = 4-phospho-L-aspartate + NADPH + H(+) [RHEA:24284]
Step 3 of 4: 4-hydroxy-tetrahydrodipicolinate synthase (EC 4.3.3.7). Genes: dapA (AP75_02475, A0A246BBF1)
  L-aspartate 4-semialdehyde + pyruvate = (2S,4S)-4-hydroxy-2,3,4,5-tetrahydrodipicolinate + H2O + H(+) [RHEA:34171]
Step 4 of 4: 4-hydroxy-tetrahydrodipicolinate reductase (EC 1.17.1.8). Genes: dapB (AP75_08620, A0A246B8X4)
  (S)-2,3,4,5-tetrahydrodipicolinate + NAD(+) + H2O = (2S,4S)-4-hydroxy-2,3,4,5-tetrahydrodipicolinate + NADH + H(+) [RHEA:35323]
  (S)-2,3,4,5-tetrahydrodipicolinate + NADP(+) + H2O = (2S,4S)-4-hydroxy-2,3,4,5-tetrahydrodipicolinate + NADPH + H(+) [RHEA:35331]

Sub-pathway: DL-2,6-diaminopimelate from LL-2,6-diaminopimelate
Step 1 of 1: diaminopimelate epimerase (EC 5.1.1.7). Genes: dapF (AP75_11360, A0A246B8E3)
  (2S,6S)-2,6-diaminopimelate = meso-2,6-diaminopimelate [RHEA:15393]

Sub-pathway: L-lysine from DL-2,6-diaminopimelate
Step 1 of 1: diaminopimelate decarboxylase (EC 4.1.1.20). Genes: lysA (AP75_01325, A0A246BBT5)
  meso-2,6-diaminopimelate + H(+) = L-lysine + CO2 [RHEA:15101]
